Arginine biosynthesis - Blautia parvula
KEGG pathway blar00220
Organism: Blautia parvula (Prokaryotes > Bacteria > Clostridia > Blautia)
The steps and any description are KEGG's general ones. This genome's genes are matched to them by orthology.
Class: Metabolism > Amino acid metabolism

Ornithine biosynthesis, glutamate => ornithine (module M00028, complete in this genome)
1) L-Glutamate => N-Acetyl-L-glutamate. Acetyl-CoA + L-Glutamate <=> CoA + N-Acetyl-L-glutamate (R00259, EC 2.3.1.1). Catalysed by glutamate N-acetyltransferase / amino-acid N-acetyltransferase: argJ (LC508_11305).
2) N-Acetyl-L-glutamate => N-Acetyl-L-glutamate 5-phosphate. ATP + N-Acetyl-L-glutamate <=> ADP + N-Acetyl-L-glutamate 5-phosphate (R02649, EC 2.7.2.8). Catalysed by acetylglutamate kinase: argB (LC508_11300).
3) N-Acetyl-L-glutamate 5-phosphate => N-Acetyl-L-glutamate 5-semialdehyde. N-Acetyl-L-glutamate 5-semialdehyde + Orthophosphate + NADP+ <=> N-Acetyl-L-glutamate 5-phosphate + NADPH + H+ (R03443, EC 1.2.1.38). Catalysed by N-acetyl-gamma-glutamyl-phosphate reductase: argC (LC508_11310).
4) N-Acetyl-L-glutamate 5-semialdehyde => N-Acetylornithine. N-Acetylornithine + 2-Oxoglutarate <=> N-Acetyl-L-glutamate 5-semialdehyde + L-Glutamate (R02283, EC 2.6.1.11). Catalysed by acetylornithine/N-succinyldiaminopimelate aminotransferase: LC508_11295.
5) N-Acetylornithine <=> L-Ornithine. N-Acetylornithine + L-Glutamate <=> L-Ornithine + N-Acetyl-L-glutamate (R02282, EC 2.3.1.35). Catalysed by glutamate N-acetyltransferase / amino-acid N-acetyltransferase: argJ.

Arginine biosynthesis, ornithine => arginine (module M00844, complete in this genome)
1) Carbamoyl phosphate + L-Ornithine => L-Citrulline. Carbamoyl phosphate + L-Ornithine <=> Orthophosphate + L-Citrulline (R01398, EC 2.1.3.3). Catalysed by ornithine carbamoyltransferase: argF (LC508_18955).
2) L-Citrulline + L-Aspartate => N-(L-Arginino)succinate. ATP + L-Citrulline + L-Aspartate <=> AMP + Diphosphate + N-(L-Arginino)succinate (R01954, EC 6.3.4.5). Catalysed by argininosuccinate synthase: LC508_11315.
3) N-(L-Arginino)succinate => L-Arginine + Fumarate. N-(L-Arginino)succinate <=> Fumarate + L-Arginine (R01086, EC 4.3.2.1). Catalysed by argininosuccinate lyase: argH (LC508_01475), argH (LC508_10665).

Ornithine-ammonia cycle (module M00978, partly present)
1) Ammonia => L-Glutamine. ATP + L-Glutamate + Ammonia <=> ADP + Orthophosphate + L-Glutamine (R00253, EC 6.3.1.2). Catalysed by glutamine synthetase: LC508_14010, LC508_20210, glnA (LC508_20310), glnA (LC508_21975).
2) L-Glutamine => Carbamoyl phosphate. 2 ATP + L-Glutamine + HCO3- + H2O <=> 2 ADP + Orthophosphate + L-Glutamate + Carbamoyl phosphate (R00575, EC 6.3.5.5). Catalysed by carbamoyl-phosphate synthase large subunit: carB (LC508_01680), carB (LC508_26930); carbamoyl-phosphate synthase small subunit: LC508_26925.
3) Carbamoyl phosphate => L-Citrulline. Reaction R01398 (argF), as in step 1 of module M00844.
4) L-Citrulline => N-(L-Arginino)succinate. Reaction R01954 (LC508_11315), as in step 2 of module M00844.
5) N-(L-Arginino)succinate => L-Arginine. Reaction R01086 (argH), as in step 3 of module M00844.
6) L-Arginine => CO2 + Ammonia. Reaction R13308. No gene is listed for this step.

Further reactions
  L-Glutamate <=> Ammonia. L-Glutamate + NAD+ + H2O <=> 2-Oxoglutarate + Ammonia + NADH + H+ (R00243, EC 1.4.1.3). Catalysed by glutamate dehydrogenase (NAD(P)+): LC508_10600.
  Ammonia <=> Carbamoyl phosphate. ATP + Ammonia + HCO3- <=> ADP + Carbamoyl phosphate + H2O (R00150, EC 2.7.2.2). Catalysed by carbamate kinase: arcC (LC508_10195), LC508_26960.
  L-Glutamate <=> Ammonia. L-Glutamate + NADP+ + H2O <=> 2-Oxoglutarate + Ammonia + NADPH + H+ (R00248, EC 1.4.1.3, 1.4.1.4). Catalysed by glutamate dehydrogenase (NAD(P)+): LC508_10600; glutamate dehydrogenase (NADP+): gdhA (LC508_10350).
  L-Glutamine => Ammonia. L-Glutamine + H2O <=> L-Glutamate + Ammonia (R00256, EC 3.5.1.2, 6.3.5.5). Catalysed by glutaminase: glsA (LC508_07985); carbamoyl-phosphate synthase large subunit: carB; carbamoyl-phosphate synthase small subunit: LC508_26925.
  2-Oxoglutarate => L-Glutamate. L-Alanine + 2-Oxoglutarate <=> Pyruvate + L-Glutamate (R00258, EC 2.6.1.2). Catalysed by alanine-synthesizing transaminase: LC508_27280.
  2-Oxoglutarate => L-Glutamate. L-Aspartate + 2-Oxoglutarate <=> Oxaloacetate + L-Glutamate (R00355, EC 2.6.1.1). Catalysed by aspartate aminotransferase: LC508_23735.

Compounds on the reference map, across all species
CO2; Ammonia; L-Glutamate; 2-Oxoglutarate; L-Aspartate; L-Arginine; L-Glutamine; L-Ornithine; Urea; Fumarate; Carbamoyl phosphate; L-Citrulline; N-Acetylornithine; N-Acetyl-L-glutamate; Urea-1-carboxylate; N-Acetyl-L-glutamate 5-semialdehyde; N-(L-Arginino)succinate; N-Acetyl-L-glutamate 5-phosphate; N-Acetyl-L-citrulline; LysW-L-glutamate; LysW-L-glutamyl 5-phosphate; LysW-L-glutamate 5-semialdehyde; LysW-L-ornithine

Modules complete in this genome
  Ornithine biosynthesis, glutamate => ornithine (M00028)
  Arginine biosynthesis, ornithine => arginine (M00844)

Related pathways
  Citrate cycle (TCA cycle); Pyrimidine metabolism; Alanine, aspartate and glutamate metabolism; Arginine and proline metabolism; D-Amino acid metabolism; Nitrogen metabolism
